Isopentenyl diphosphate biosynthesis via DXP pathway in Gluconacetobacter azotocaptans

Class: Isoprenoid biosynthesis. Proteins placed by automatic annotation (unreviewed entries).

Sub-pathway: isopentenyl diphosphate from 1-deoxy-D-xylulose 5-phosphate
Step 1 of 6: 1-deoxy-D-xylulose-5-phosphate reductoisomerase (EC 1.1.1.267). Genes: dxr (HLH34_06955, A0A7W4PDG1)
  2-C-methyl-D-erythritol 4-phosphate + NADP(+) = 1-deoxy-D-xylulose 5-phosphate + NADPH + H(+) [RHEA:13717]
Step 3 of 6: 4-(cytidine 5'-diphospho)-2-C-methyl-D-erythritol kinase (EC 2.7.1.148). Genes: ispE (HLH34_17925, A0A7W4JVR3)
  4-CDP-2-C-methyl-D-erythritol + ATP = 4-CDP-2-C-methyl-D-erythritol 2-phosphate + ADP + H(+) [RHEA:18437]
Step 4 of 6: 2-C-methyl-D-erythritol 2,4-cyclodiphosphate synthase (EC 4.6.1.12); 2-C-methyl-D-erythritol 4-phosphate cytidylyltransferase (EC 2.7.7.60). Genes: ispDF (HLH34_06345, A0A7W4PDC1)
  4-CDP-2-C-methyl-D-erythritol 2-phosphate = 2-C-methyl-D-erythritol 2,4-cyclic diphosphate + CMP [RHEA:23864]
  2-C-methyl-D-erythritol 4-phosphate + CTP + H(+) = 4-CDP-2-C-methyl-D-erythritol + diphosphate [RHEA:13429]
Step 5 of 6: (E)-4-hydroxy-3-methylbut-2-enyl-diphosphate synthase (flavodoxin) (EC 1.17.7.3). Genes: ispG (HLH34_13185, A0A7W4PFT9)
  (2E)-4-hydroxy-3-methylbut-2-enyl diphosphate + oxidized [flavodoxin] + H2O + 2 H(+) = 2-C-methyl-D-erythritol 2,4-cyclic diphosphate + reduced [flavodoxin] [RHEA:43604]
Step 6 of 6: 4-hydroxy-3-methylbut-2-enyl diphosphate reductase (EC 1.17.7.4). Genes: ispH (HLH34_11025, A0A7W4JT91)
  dimethylallyl diphosphate + 2 oxidized [2Fe-2S]-[ferredoxin] + H2O = (2E)-4-hydroxy-3-methylbut-2-enyl diphosphate + 2 reduced [2Fe-2S]-[ferredoxin] + 2 H(+) [RHEA:24825]
  isopentenyl diphosphate + 2 oxidized [2Fe-2S]-[ferredoxin] + H2O = (2E)-4-hydroxy-3-methylbut-2-enyl diphosphate + 2 reduced [2Fe-2S]-[ferredoxin] + 2 H(+) [RHEA:24488]
